A KEGG organism pathway
Organism: Polynucleobacter tropicus (Prokaryotes > Bacteria > Betaproteobacteria > Polynucleobacter)
The steps and any description are KEGG's general ones. This genome's genes are matched to them by orthology.

Interactions and regulation (reference wiring, genes placed by orthology)
ptsP activates DCO17_09720 [ptsH] by phosphorylation.
DCO17_09720 [ptsH] activates DCO17_09725 [manXa] by phosphorylation.
DCO17_09725 [manXa] is linked to D-Mannose 6-phosphate (relation type not given).
D-Mannose is linked to DCO17_09725 [manXa] (relation type not given).
Nitrogen is linked to DCO17_09520 [ptsN] (relation type not given).

Genes
ptsP (DCO17_09715): phosphoenolpyruvate--protein phosphotransferase [K08483; EC 2.7.3.9]
DCO17_09720: HPr family phosphocarrier protein [K02784]
DCO17_09725: PTS fructose transporter subunit IIA [K02793; EC 2.7.1.191]
DCO17_09520: PTS sugar transporter subunit IIA [K02806; EC 2.7.1.-]

This pathway is Phosphotransferase system (PTS) - Polynucleobacter tropicus.
KEGG pathway ptrp02060
Class: Environmental Information Processing > Membrane transport

The phosphoenolpyruvate (PEP)-dependent phosphotransferase system (PTS) is a major mechanism used by bacteria for uptake of carbohydrates, particularly hexoses, hexitols, and disaccharides, where the source of energy is from PEP. The PTS consists of two general components, enzyme I (EI) and histidine phosphocarrier protein (HPr), and of membrane-bound sugar specific permeases (enzymes II). Each enzyme II (EII) complex consists of one or two hydrophobic integral membrane domains (domains C and D) and two hydrophilic domains (domains A and B). EII complexes may exist as distinct proteins or as a single multidomain protein. The PTS catalyzes the uptake of carbohydrates and their conversion into their respective phosphoesters during transport. There are four successive phosphoryl transfers in the PTS. Initial autophosphorylation of EI, using PEP as a substrate, is followed by transfer of the phosphoryl group from EI to HPr. EIIA catalyzes the self-phosphoryl transfer from HPr after which the phosphoryl group is transferred to histidine or cysteine residues of EIIB. The sugar is transported through the membrane-bound EIIC and is phosphorylated by the appropriate sugar-specific EIIB.
